A KEGG organism pathway
Organism: Lacipirellula limnantheis (Prokaryotes > Bacteria > Planctomycetota > Lacipirellula)
Genes are placed on KEGG's reference pathway by orthology. The organism may not use every step.

Reaction sequence 1:
(1) Pimeloyl-[acyl-carrier protein] => 8-Amino-7-oxononanoate. Pimeloyl-[acyl-carrier protein] + L-Alanine <=> 8-Amino-7-oxononanoate + Acyl-carrier protein + CO2 (R10124, EC 2.3.1.47). Catalysed by 8-amino-7-oxononanoate synthase: bioF (I41_53910).
(2) New starting compound: Pimeloyl-CoA => 8-Amino-7-oxononanoate. Pimeloyl-CoA + L-Alanine <=> 8-Amino-7-oxononanoate + CoA + CO2 (R03210, EC 2.3.1.47). Catalysed by 8-amino-7-oxononanoate synthase: bioF.
(3) 8-Amino-7-oxononanoate => 7,8-Diaminononanoate. S-Adenosyl-L-methionine + 8-Amino-7-oxononanoate <=> S-Adenosyl-4-methylthio-2-oxobutanoate + 7,8-Diaminononanoate (R03231, EC 2.6.1.62). Catalysed by adenosylmethionine---8-amino-7-oxononanoate aminotransferase: bioK (I41_31680).
(4) 7,8-Diaminononanoate => Dethiobiotin. ATP + 7,8-Diaminononanoate + CO2 <=> ADP + Orthophosphate + Dethiobiotin (R03182, EC 6.3.3.3). Catalysed by dethiobiotin synthetase: bioD1 (I41_52360).
(5) Dethiobiotin => Biotin. Dethiobiotin + Sulfur donor + 2 S-Adenosyl-L-methionine + 2 e- + 2 H+ <=> Biotin + 2 L-Methionine + 2 5'-Deoxyadenosine (R01078, EC 2.8.1.6). Catalysed by biotin synthase: bioB (I41_44530).

Reaction sequence 2 (genes listed for only part of it):
(1) Malonyl-[acyl-carrier protein] => Malonyl-[acp] methyl ester. Reaction R09543. No gene is listed for this step.
(2) Malonyl-[acp] methyl ester => 3-Ketoglutaryl-[acp] methyl ester. Malonyl-[acp] methyl ester + Malonyl-[acyl-carrier protein] <=> 3-Ketoglutaryl-[acp] methyl ester + CO2 + Acyl-carrier protein (R10115, EC 2.3.1.179). Catalysed by 3-oxoacyl-[acyl-carrier-protein] synthase II: fabF_1 (I41_00980), fabF_2 (I41_01940), I41_17420, fabF_3 (I41_18700), fabF_4 (I41_45910), fabF_5 (I41_46000).
(3) 3-Ketoglutaryl-[acp] methyl ester => 3-Hydroxyglutaryl-[acp] methyl ester. 3-Ketoglutaryl-[acp] methyl ester + NADPH + H+ <=> 3-Hydroxyglutaryl-[acp] methyl ester + NADP+ (R10116, EC 1.1.1.100). Catalysed by 3-oxoacyl-[acyl-carrier protein] reductase: I41_10120, fabG_2 (I41_11230), fabG_6 (I41_36580), fabG_7 (I41_45890), I41_46800.
(4) 3-Hydroxyglutaryl-[acp] methyl ester => Enoylglutaryl-[acp] methyl ester. 3-Hydroxyglutaryl-[acp] methyl ester <=> Enoylglutaryl-[acp] methyl ester + H2O (R10117, EC 4.2.1.59). Catalysed by 3-hydroxyacyl-[acyl-carrier-protein] dehydratase: fabZ_1 (I41_01910), fabZ_2 (I41_01930), fabZ_3 (I41_18740), fabZ_4 (I41_42950).
(5) Enoylglutaryl-[acp] methyl ester => Glutaryl-[acp] methyl ester. Enoylglutaryl-[acp] methyl ester + NADPH + H+ <=> Glutaryl-[acp] methyl ester + NADP+ (R10118, EC 1.3.1.10). Catalysed by enoyl-[acyl-carrier protein] reductase I: fabI_1 (I41_18750), fabI_2 (I41_31340).
(6) Glutaryl-[acp] methyl ester => 3-Ketopimeloyl-[acp] methyl ester. Glutaryl-[acp] methyl ester + Malonyl-[acyl-carrier protein] <=> 3-Ketopimeloyl-[acp] methyl ester + CO2 + Acyl-carrier protein (R10119, EC 2.3.1.179). Catalysed by 3-oxoacyl-[acyl-carrier-protein] synthase II: fabF_1, fabF_2, I41_17420, fabF_3, fabF_4, fabF_5.
(7) 3-Ketopimeloyl-[acp] methyl ester => 3-Hydroxypimeloyl-[acp] methyl ester. 3-Ketopimeloyl-[acp] methyl ester + NADPH + H+ <=> 3-Hydroxypimeloyl-[acp] methyl ester + NADP+ (R10120, EC 1.1.1.100). Catalysed by 3-oxoacyl-[acyl-carrier protein] reductase: I41_10120, fabG_2, fabG_6, fabG_7, I41_46800.
(8) 3-Hydroxypimeloyl-[acp] methyl ester => Enoylpimeloyl-[acp] methyl ester. 3-Hydroxypimeloyl-[acp] methyl ester <=> Enoylpimeloyl-[acp] methyl ester + H2O (R10121, EC 4.2.1.59). Catalysed by 3-hydroxyacyl-[acyl-carrier-protein] dehydratase: fabZ_1, fabZ_2, fabZ_3, fabZ_4.
(9) Enoylpimeloyl-[acp] methyl ester => Pimeloyl-[acyl-carrier protein] methyl ester. Enoylpimeloyl-[acp] methyl ester + NADPH + H+ <=> Pimeloyl-[acyl-carrier protein] methyl ester + NADP+ (R10122, EC 1.3.1.10). Catalysed by enoyl-[acyl-carrier protein] reductase I: fabI_1, fabI_2.
(10) Pimeloyl-[acyl-carrier protein] methyl ester => Pimeloyl-[acyl-carrier protein]. Reaction R09725. No gene is listed for this step.

Further reactions:
  8-Amino-7-(carboxyamino)nonanoate => Dethiobiotin. 8-Amino-7-(carboxyamino)nonanoate + ATP <=> Dethiobiotin + ADP + Orthophosphate (R12934, EC 6.3.3.3). Catalysed by dethiobiotin synthetase: bioD1.
  Biotin => Biotinyl-5'-AMP. ATP + Biotin <=> Diphosphate + Biotinyl-5'-AMP (R01074, EC 6.3.4.15). Catalysed by BirA family transcriptional regulator, biotin operon repressor / biotin---[acetyl-CoA-carboxylase] ligase: birA (I41_07890).
  Biotinyl-5'-AMP => Holo-[carboxylase]. Biotinyl-5'-AMP + Apo-[carboxylase] <=> AMP + Holo-[carboxylase] (R05145, EC 6.3.4.15). Catalysed by BirA family transcriptional regulator, biotin operon repressor / biotin---[acetyl-CoA-carboxylase] ligase: birA.

This pathway is Biotin metabolism - Lacipirellula limnantheis.
KEGG pathway llh00780
Class: Metabolism > Metabolism of cofactors and vitamins

Biotin (vitamin H or vitamin B7) is the essential cofactor of biotin-dependent carboxylases, such as pyruvate carboxylase and acetyl-CoA carboxylase. Mammals cannot synthesize biotin, while in bacteria, fungi, and plants it is synthesized from pimelate thioester through different pathways. In E. coli and many organisms, pimelate thioester is derived from malonyl-ACP. The pathway starts with the methylation to malonyl-ACP methyl ester, followed by the fatty acid chain elongation cycle to form pimeloyl-ACP methyl ester, which is then demethylated to form pimeloyl-ACP. Pimeloyl-ACP is converted to biotin through the final four steps in the biotin bicyclic ring assembly, which are conserved among biotin-producing organisms. In B. subtilis, biotin is derived from pimeloyl-ACP formed by oxidative cleavage of long-chain acyl-ACPs. Some bacteria synthesize biotin from pimeloyl-CoA derived from pimelate. Biotin is covalently attached to biotin-dependent carboxylase by biotin protein ligase, also known as holocarboxylase synthase in mammals, to form an active holocarboxylase. After degradation of the biotinylated carboxylase into biocytin, it is further degraded by biotinidase to release free biotin, which is recycled in holocarboxylase synthesis. Biotin is catabolized by beta-oxidation of the valeric acid side chain or oxidation of sulfur in the heterocyclic ring.

Modules complete in this genome:
  Biotin biosynthesis, pimeloyl-ACP/CoA => biotin (M00123)
